TRNA-queuosine biosynthesis in Cardiobacterium hominis ATCC 15826

Class: tRNA modification. Proteins placed by automatic annotation (unreviewed entries).

Member: preQ1 synthase (EC 1.7.1.13). Genes: queF (HMPREF0198_0173, C8N6P7)
  7-aminomethyl-7-carbaguanine + 2 NADP(+) = 7-cyano-7-carbaguanine + 2 NADPH + 3 H(+) [RHEA:13409]
Member: tRNA-guanosine(34) preQ1 transglycosylase (EC 2.4.2.29). Genes: tgt (HMPREF0198_1183, C8N9K5)
  7-aminomethyl-7-carbaguanine + guanosine(34) in tRNA = 7-aminomethyl-7-carbaguanosine(34) in tRNA + guanine [RHEA:24104]
Member: S-adenosylmethionine:tRNA ribosyltransferase-isomerase (EC 2.4.99.17). Genes: queA (HMPREF0198_1766, C8NB88)
  7-aminomethyl-7-carbaguanosine(34) in tRNA + S-adenosyl-L-methionine = epoxyqueuosine(34) in tRNA + adenine + L-methionine + 2 H(+) [RHEA:32155]
Member: epoxyqueuosine reductase (EC 1.17.99.6). Genes: queH (HMPREF0198_2280, C8NCQ2)
  epoxyqueuosine(34) in tRNA + AH2 = queuosine(34) in tRNA + A + H2O [RHEA:32159]
